L-tyrosine biosynthesis in Archaeoglobus sulfaticallidus PM70-1

Class: Amino-acid biosynthesis. Proteins placed by automatic annotation (unreviewed entries).

Sub-pathway: (4-hydroxyphenyl)pyruvate from prephenate (NAD(+) route)
Step 1 of 1: prephenate dehydrogenase (EC 1.3.1.12). Genes: Asulf_00975 (N0BBK4)
  prephenate + NAD(+) = 3-(4-hydroxyphenyl)pyruvate + CO2 + NADH [RHEA:13869]
